Organism: Petunia axillaris
Source: MapMan bin assignment (PLAZA 5.0)

Component (1):
Peaxi162Scf00076g10023

Component (1):
Peaxi162Scf00001ggene001

MapMan bin: DNA damage response > mismatch repair (MMR) > MLH1-PMS1 heterodimer
Identifier: 14.7.2
Parent bin: DNA damage response > mismatch repair (MMR)
Child terms with annotated genes: DNA damage response > mismatch repair (MMR) > MLH1-PMS1 heterodimer > component MLH1 (1); DNA damage response > mismatch repair (MMR) > MLH1-PMS1 heterodimer > component PMS1 (1)
